One subsystem of EMBL GEMs Phycicoccus cremeus CGMCC 1 6963, a genome-scale metabolic model of Phycicoccus cremeus CGMCC 1 6963: 103 reactions and 47 genes.
The model file names no subsystems; reactions are grouped by the subsystem or pathway that their identifiers have in BiGG, VMH, KEGG or MetaCyc, so a group may be only a fragment of its pathway.

- 2',3'-Cyclic UMP + H2O → 3'-UMP + H+ in the periplasm. 2',3'-cyclic-nucleotide phosphodiesterase (UMP) (periplasm) (EC 3.1.4.16), encoded by WP_091758236.1.
- 3'-UMP + H2O → Phosphate + Uridine in the periplasm. 3'-nucleotidase (UMP) (periplasm) (EC 3.1.3.6), encoded by WP_091758236.1.
- 2',3'-Cyclic CMP + H2O → 3'-cmp + H+ in the periplasm. 2',3'-cyclic-nucleotide phosphodiesterase (CMP) (periplasm) (EC 3.1.4.16), encoded by WP_091758236.1.
- 3'-cmp + H2O → Cytidine + Phosphate in the periplasm. 3'-nucleotidase (CMP) (periplasm) (EC 3.1.3.6), encoded by WP_091758236.1.
- 2',3'-Cyclic AMP + H2O → 3'-AMP + H+ in the periplasm. 2',3'-cyclic-nucleotide phosphodiesterase (AMP) (periplasm) (EC 3.1.4.16), encoded by WP_091758236.1.
- 3'-AMP + H2O → Adenosine + Phosphate in the periplasm. 3'-nucleotidase (AMP) (periplasm) (EC 3.1.3.6), encoded by WP_091758236.1.
- 2',3'-Cyclic GMP + H2O → 3'-GMP + H+ in the periplasm. 2',3'-cyclic-nucleotide phosphodiesterase (GMP) (periplasm) (EC 3.1.4.16), encoded by WP_091758236.1.
- 3'-GMP + H2O → Guanosine + Phosphate in the periplasm. 3'-nucleotidase (GMP) (periplasm) (EC 3.1.3.6), encoded by WP_091758236.1.
- AMP + ATP ⇌ 2 ADP in the cytosol. Adenylate kinase (EC 2.7.4.3), encoded by WP_091756336.1.
- AMP + GTP ⇌ ADP + GDP in the cytosol. Adentylate kinase (GTP) (EC 2.7.4.4), encoded by WP_091756336.1.
- 2 ATP + H+ → P1,P4-Bis(5'-adenosyl) tetraphosphate + Diphosphate in the cytosol. Ap4A synthetase (EC 2.7.7), encoded by WP_091763004.1.
- P1,P4-Bis(5'-adenosyl) tetraphosphate + H2O → 2 ADP + 2 H+ in the cytosol. Ap4A hydrolase (EC 3.6.1.41), no gene assigned.
- ATP + H+ + H2O → ITP + Ammonium in the cytosol. ATP amine hydrolysis (spontaneous) (EC 3.5.4.18), spontaneous (no gene).
- AMP + ITP ⇌ ADP + IDP in the cytosol. Adentylate kinase (ITP), encoded by WP_091756336.1.
- H2O + ITP → H+ + IDP + Phosphate in the cytosol. Nucleoside-triphosphatase (ITP) (EC 3.6.1.5), encoded by WP_091755902.1.
- H2O + ITP → H+ + IMP + Diphosphate in the cytosol. Nucleoside triphosphate pyrophosphorylase (itp) (EC 3.6.1.8), encoded by WP_091757679.1 or WP_091763298.1.
- Cytosine + H+ + H2O → Ammonium + Uracil in the cytosol. Cytosine deaminase (EC 3.5.4.1), encoded by WP_091759706.1.
- 5-Phospho-alpha-D-ribose 1-diphosphate + Uracil → Diphosphate + UMP in the cytosol. Uracil phosphoribosyltransferase (EC 2.4.2.9), encoded by WP_091759708.1 or WP_091760801.1.
- H2O + UMP → Phosphate + Uridine in the cytosol. 5'-nucleotidase (UMP) (EC 3.1.3.5), encoded by WP_091758236.1.
- ATP + Uridine → ADP + H+ + UMP in the cytosol. Uridine kinase  ATPUridine (EC 2.7.1.48), encoded by WP_091755510.1.
- ATP + UMP ⇌ ADP + UDP in the cytosol. UMP kinase (EC 2.7.4.4), encoded by WP_091755558.1 or WP_091757247.1.
- GTP + Uridine → GDP + H+ + UMP in the cytosol. Uridine kinase (GTP:Uridine) (EC 2.7.1.48), encoded by WP_091755510.1.
- ATP + CMP ⇌ ADP + CDP in the cytosol. Cytidylate kinase (CMP) (EC 2.7.4.25), encoded by WP_091757247.1.
- ATP + CDP ⇌ ADP + CTP in the cytosol. Nucleoside-diphosphate kinase (ATP:CDP) (EC 2.7.4.6), encoded by WP_091757877.1.
- CTP + H2O → CDP + H+ + Phosphate in the cytosol. Nucleoside-triphosphatase (CTP) (EC 3.6.1.5), encoded by WP_091755902.1.
- CDP + Reduced thioredoxin → DCDP + H2O + Oxidized thioredoxin in the cytosol. Ribonucleoside-diphosphate reductase (CDP) (EC 1.17.4.1), encoded by WP_091755335.1 or WP_091758887.1 or WP_091759046.1 or (WP_091758835.1 and WP_091758837.1).
- ATP + DCMP ⇌ ADP + DCDP in the cytosol. Cytidylate kinase (dCMP) (EC 2.7.4.25), encoded by WP_091757247.1.
- ATP + DCDP ⇌ ADP + DCTP in the cytosol. Nucleoside-diphosphate kinase (ATP:dCDP) (EC 2.7.4.6), encoded by WP_091757877.1.
- DCTP + H+ + H2O → DUTP + Ammonium in the cytosol. DCTP deaminase (EC 3.5.4.13), encoded by WP_091759887.1.
- DUTP + H2O → DUMP + H+ + Diphosphate in the cytosol. DUTP diphosphatase (EC 3.6.1.23), encoded by WP_091757374.1 or WP_091761498.1.
- DUMP + H2O → Deoxyuridine + Phosphate in the cytosol. 5'-nucleotidase (dUMP) (EC 3.1.3.89), encoded by WP_091758236.1.
- ATP + Deoxyuridine → ADP + DUMP + H+ in the cytosol. Deoxyuridine kinase (ATP:Deoxyuridine) (EC 2.7.1.21), encoded by WP_091756779.1.
- DUMP + 5,10-Methylenetetrahydrofolate → 7,8-Dihydrofolate + DTMP in the cytosol. Thymidylate synthase (EC 2.1.1.45), encoded by WP_091757927.1.
- ATP + DTMP ⇌ ADP + DTDP in the cytosol. DTMP kinase (EC 2.7.4.9), encoded by WP_091759290.1.
- ATP + DTDP ⇌ ADP + DTTP in the cytosol. Nucleoside-diphosphate kinase (ATP:dTDP) (EC 2.7.4.6), encoded by WP_091757877.1.
- DTTP + H2O → DTMP + H+ + Diphosphate in the cytosol. Nucleoside triphosphate pyrophosphorylase (dttp) (EC 3.6.1.19), encoded by WP_091761498.1 or WP_091763298.1.
- DTMP + H2O → Phosphate + Thymidine in the cytosol. 5'-nucleotidase (dTMP) (EC 3.1.3.89), encoded by WP_091758236.1.
- ATP + Thymidine → ADP + DTMP + H+ in the cytosol. Thymidine kinase (ATP:thymidine) (EC 2.7.1.21), encoded by WP_091756779.1.
- Phosphate + Thymidine ⇌ 2-Deoxy-D-ribose 1-phosphate + Thymine in the cytosol. Thymidine phosphorylase (EC 2.4.2.4), encoded by WP_091761433.1.
- Deoxyadenosine + Phosphate ⇌ 2-Deoxy-D-ribose 1-phosphate + Adenine in the cytosol. Purine-nucleoside phosphorylase (Deoxyadenosine) (EC 2.4.2.1), encoded by WP_091761439.1.
- Deoxyguanosine + Phosphate ⇌ 2-Deoxy-D-ribose 1-phosphate + Guanine in the cytosol. Purine-nucleoside phosphorylase (Deoxyguanosine) (EC 2.4.2.4), encoded by WP_091761439.1.
- Deoxyinosine + Phosphate ⇌ 2-Deoxy-D-ribose 1-phosphate + Hypoxanthine in the cytosol. Purine-nucleoside phosphorylase (Deoxyinosine) (EC 2.4.2.4), encoded by WP_091761439.1.
- Hypoxanthine + 5-Phospho-alpha-D-ribose 1-diphosphate → IMP + Diphosphate in the cytosol. Hypoxanthine phosphoribosyltransferase (Hypoxanthine) (EC 2.4.2.8), encoded by WP_091759224.1.
- Inosine + Phosphate ⇌ Hypoxanthine + Alpha-D-Ribose 1-phosphate in the cytosol. Purine-nucleoside phosphorylase (Inosine) (EC 2.4.2.15), encoded by WP_091761439.1.
- Adenosine + Phosphate ⇌ Adenine + Alpha-D-Ribose 1-phosphate in the cytosol. Purine-nucleoside phosphorylase (Adenosine) (EC 2.4.2.1), encoded by WP_091761439.1.
- Adenine + 5-Phospho-alpha-D-ribose 1-diphosphate → AMP + Diphosphate in the cytosol. Adenine phosphoribosyltransferase (EC 2.4.2.8), encoded by WP_091757226.1.
- Guanosine + Phosphate ⇌ Guanine + Alpha-D-Ribose 1-phosphate in the cytosol. Purine-nucleoside phosphorylase (Guanosine) (EC 2.4.2.15), encoded by WP_091761439.1.
- Guanine + 5-Phospho-alpha-D-ribose 1-diphosphate → GMP + Diphosphate in the cytosol. Guanine phosphoribosyltransferase (EC 2.4.2.8), encoded by WP_091757226.1.
- ATP + GMP ⇌ ADP + GDP in the cytosol. Guanylate kinase (GMP:ATP) (EC 2.7.4.8), encoded by WP_091760771.1.
- GMP + H2O → Guanosine + Phosphate in the cytosol. 5'-nucleotidase (GMP) (EC 3.1.3.5), encoded by WP_091758236.1.
- Phosphate + Xanthosine ⇌ Alpha-D-Ribose 1-phosphate + Xanthine in the cytosol. Purine-nucleoside phosphorylase (Xanthosine) (EC 2.4.2.1), encoded by WP_091761439.1.
- H2O + NAD+ + Xanthine → H+ + NADH + Urate in the cytosol. Xanthine dehydrogenase (EC 1.17.1.4), encoded by WP_091758933.1 or WP_091763192.1.
- ATP + DUMP ⇌ ADP + DUDP in the cytosol. Uridylate kinase (dUMP) (EC 2.7.4.9), encoded by WP_091757247.1.
- ATP + DUDP ⇌ ADP + DUTP in the cytosol. Nucleoside-diphosphate kinase (ATP:dUDP) (EC 2.7.4.6), encoded by WP_091757877.1.
- DCTP + H2O → DCMP + H+ + Diphosphate in the cytosol. Nucleoside triphosphate pyrophosphorylase (dctp) (EC 3.6.1.65), encoded by WP_091761498.1 or WP_091762139.1 or WP_091762308.1 or WP_091763298.1.
- DCMP + H2O → Deoxycytidine + Phosphate in the cytosol. 5'-nucleotidase (dCMP) (EC 3.1.3.89), encoded by WP_091758236.1.
- CTP + H2O → CMP + H+ + Diphosphate in the cytosol. Nucleoside triphosphate pyrophosphorylase (ctp) (EC 3.6.1.8), encoded by WP_091762139.1 or WP_091762308.1 or WP_091763298.1.
- 2 GTP → 2 Diphosphate + Cyclic diguanosine monophosphate in the cytosol. Diguanylate cyclase, encoded by WP_091756965.1 or WP_091757402.1 or WP_091761948.1.
- GTP + 2 H2O → GMP + 2 H+ + 2 Phosphate in the cytosol. GTP diphosphohydrolase (EC 3.6.1.5), encoded by WP_091757229.1.
- GTP + H+ + H2O → Ammonium + XTP in the cytosol. GTP amine hydrolysis (spontaneous), spontaneous (no gene).
- H2O + XTP → H+ + Diphosphate + Xanthosine 5'-phosphate in the cytosol. Nucleoside triphosphate pyrophosphorylase (xtp) (EC 3.6.1.66), encoded by WP_091757679.1.
- H2O + Xanthosine 5'-phosphate → Phosphate + Xanthosine in the cytosol. 5'-nucleotidase (XMP) (EC 3.1.3.5), encoded by WP_091758236.1.
- H2O + Xanthosine → D-Ribose + Xanthine in the cytosol. Xanthosine hydrolase (EC 3.2.2.1), encoded by WP_091762294.1.
- H2O + 5-Phosphoguanylyl(3->5)guanosine → 2 GMP + H+ in the cytosol. Linear diguanylate phosphodiesterase, no gene assigned.
- ATP + GDP ⇌ ADP + GTP in the cytosol. Nucleoside-diphosphate kinase (ATP:GDP) (EC 2.7.4.6), encoded by WP_091757877.1.
- ATP + UDP ⇌ ADP + UTP in the cytosol. Nucleoside-diphosphate kinase (ATP:UDP) (EC 2.7.4.6), encoded by WP_091757877.1.
- H2O + UTP → H+ + Diphosphate + UMP in the cytosol. Nucleoside triphosphate pyrophosphorylase (utp) (EC 3.6.1.8), encoded by WP_091763298.1.
- ATP + H+ + Nicotinate D-ribonucleotide ⇌ Deamino-NAD+ + Diphosphate in the cytosol. Nicotinate-nucleotide adenylyltransferase (EC 2.7.7.18), encoded by WP_091756441.1.
- H2O + Xanthosine 5'-phosphate → Phosphate + Xanthosine in the periplasm. 5'-nucleotidase (XMP) (EC 3.1.3.5), encoded by WP_091758452.1.
- H2O + IMP → Inosine + Phosphate in the periplasm. 5'-nucleotidase (IMP) (EC 3.1.3.5), encoded by WP_091758452.1.
- H2O + UMP → Phosphate + Uridine in the periplasm. 5'-nucleotidase (UMP) (EC 3.1.3.5), encoded by WP_091758452.1.
- DCMP + H2O → Deoxycytidine + Phosphate in the periplasm. 5'-nucleotidase (dCMP) (EC 3.1.3.89), encoded by WP_091758452.1.
- CMP + H2O → Cytidine + Phosphate in the cytosol. 5'-nucleotidase (CMP) (EC 3.1.3.91), encoded by WP_091758236.1.
- Cytidine + H+ + H2O → Ammonium + Uridine in the cytosol. Cytidine deaminase (EC 3.5.4.5), encoded by WP_091761093.1.
- ATP + Cytidine → ADP + CMP + H+ in the cytosol. ATP:cytidine 5'-phosphotransferase (EC 2.7.1.48), encoded by WP_091755510.1.
- Cytidine + GTP → CMP + GDP + H+ in the cytosol. Cytidine kinase (GTP) (EC 2.7.1.48), encoded by WP_091755510.1.
- CMP + H2O → Cytidine + Phosphate in the periplasm. 5'-nucleotidase (CMP) (EC 3.1.3.91), encoded by WP_091758452.1.
- DTMP + H2O → Phosphate + Thymidine in the periplasm. 5'-nucleotidase (dTMP) (EC 3.1.3.89), encoded by WP_091758452.1.
- DAMP + H2O → Deoxyadenosine + Phosphate in the periplasm. 5'-nucleotidase (dAMP) (EC 3.1.3.89), encoded by WP_091758452.1.
- AMP + H2O → Adenosine + Phosphate in the cytosol. 5'-nucleotidase (AMP) (EC 3.1.3.5), encoded by WP_091758236.1.
- Adenosine + H+ + H2O → Inosine + Ammonium in the cytosol. Adenosine deaminase (EC 3.5.4.4), encoded by WP_091759254.1 or WP_091761435.1 or WP_091763222.1.
- H2O + Inosine → Hypoxanthine + D-Ribose in the cytosol. Inosine hydrolase (EC 3.2.2.8), encoded by WP_091762294.1.
- Adenosine + ATP → ADP + AMP + H+ in the cytosol. Adenosine kinase (EC 2.7.1.74), encoded by WP_091756336.1 or WP_091756652.1.
- AMP + H2O → Adenosine + Phosphate in the periplasm. 5'-nucleotidase (AMP) (EC 3.1.3.5), encoded by WP_091758452.1.
- DGMP + H2O → Deoxyguanosine + Phosphate in the periplasm. 5'-nucleotidase (dGMP) (EC 3.1.3.89), encoded by WP_091758452.1.
- GMP + H2O → Guanosine + Phosphate in the periplasm. 5'-nucleotidase (GMP) (EC 3.1.3.5), encoded by WP_091758452.1.
- GTP + H2O → GDP + H+ + Phosphate in the cytosol. Nucleoside-triphosphatase (GTP) (EC 3.6.5.6), encoded by WP_091755902.1.
- GTP + H2O → GMP + H+ + Diphosphate in the cytosol. Nucleoside triphosphate pyrophosphorylase (gtp) (EC 3.6.1.8), encoded by WP_091762139.1 or WP_091763298.1.
- ATP + H2O → AMP + H+ + Diphosphate in the cytosol. Nucleoside triphosphate pyrophosphorylase (atp) (EC 3.6.1.8), encoded by WP_091763298.1.
- GTP + H2O → Guanosine + Inorganic triphosphate in the cytosol. Nucleoside triphosphate tripolyhydrolase, encoded by WP_091758057.1.
- ADP + Reduced thioredoxin → DADP + H2O + Oxidized thioredoxin in the cytosol. Ribonucleoside-diphosphate reductase (ADP) (EC 1.17.4.1), encoded by WP_091755335.1 or WP_091758887.1 or WP_091759046.1 or (WP_091758835.1 and WP_091758837.1).
- ATP + DAMP ⇌ ADP + DADP in the cytosol. Deoxyadenylate kinase (EC 2.7.4.3), encoded by WP_091756336.1 or WP_091759195.1.
- ATP + DADP ⇌ ADP + DATP in the cytosol. Nucleoside-diphosphate kinase (ATP:dADP) (EC 2.7.4.6), encoded by WP_091757877.1.
- DATP + H2O → DAMP + H+ + Diphosphate in the cytosol. Nucleoside triphosphate pyrophosphorylase (datp) (EC 3.6.1.19), encoded by WP_091763298.1.
- DAMP + H2O → Deoxyadenosine + Phosphate in the cytosol. 5'-nucleotidase (dAMP) (EC 3.1.3.89), encoded by WP_091758236.1.
- Deoxyadenosine + H+ + H2O → Deoxyinosine + Ammonium in the cytosol. Deoxyadenosine deaminase (EC 3.5.4.4), encoded by WP_091759254.1 or WP_091763222.1.
- GDP + Reduced thioredoxin → DGDP + H2O + Oxidized thioredoxin in the cytosol. Ribonucleoside-diphosphate reductase (GDP) (EC 1.17.4.1), encoded by WP_091755335.1 or WP_091758887.1 or WP_091759046.1 or (WP_091758835.1 and WP_091758837.1).
- ATP + DGMP ⇌ ADP + DGDP in the cytosol. Deoxyguanylate kinase (dGMP:ATP) (EC 2.7.4.8), encoded by WP_091760771.1.
- ATP + DGDP ⇌ ADP + DGTP in the cytosol. Nucleoside-diphosphate kinase (ATP:dGDP) (EC 2.7.4.6), encoded by WP_091757877.1.
- DGTP + H2O → DGMP + H+ + Diphosphate in the cytosol. Nucleoside triphosphate pyrophosphorylase (dgtp) (EC 3.6.1.19), encoded by WP_091762139.1 or WP_091763298.1.
- DGMP + H2O → Deoxyguanosine + Phosphate in the cytosol. 5'-nucleotidase (dGMP) (EC 3.1.3.89), encoded by WP_091758236.1.
- DGTP + H2O → Deoxyguanosine + Inorganic triphosphate in the cytosol. Nucleoside triphosphate tripolyhydrolase (EC 3.1.5.1), encoded by WP_091758057.1.
- Reduced thioredoxin + UDP → DUDP + H2O + Oxidized thioredoxin in the cytosol. Ribonucleoside-diphosphate reductase (UDP) (EC 1.17.4.1), encoded by WP_091755335.1 or WP_091758887.1 or WP_091759046.1 or (WP_091758835.1 and WP_091758837.1).

Genes: WP_091758236.1, WP_091759254.1, WP_091761435.1, WP_091763222.1, WP_091756336.1, WP_091756652.1, WP_091757226.1, WP_091763004.1, WP_091759706.1, WP_091761093.1, WP_091755510.1, WP_091757247.1, WP_091759195.1, WP_091759887.1, WP_091760771.1, WP_091756965.1, WP_091757402.1, WP_091761948.1, WP_091759290.1, WP_091756779.1, WP_091757374.1, WP_091761498.1, WP_091757229.1, WP_091759224.1, WP_091762294.1, WP_091757877.1, WP_091756441.1, WP_091758452.1, WP_091755902.1, WP_091762139.1, WP_091763298.1, WP_091757679.1, WP_091762308.1, WP_091758057.1, WP_091761439.1, WP_091755335.1, WP_091758887.1, WP_091759046.1, WP_091758835.1, WP_091758837.1, WP_091761433.1, WP_091757927.1, WP_091755558.1, WP_091759708.1, WP_091760801.1, WP_091758933.1, WP_091763192.1

Subsystem: Nucleotide Salvage Pathway